Pathway: Galactose metabolism - Nocardiopsis dassonvillei
KEGG pathway nda00052
Organism: Nocardiopsis dassonvillei (Prokaryotes > Bacteria > Actinomycetota > Nocardiopsis)
The steps and any description are KEGG's general ones. This genome's genes are matched to them by orthology.
Class: Metabolism > Carbohydrate metabolism

Galactose degradation, Leloir pathway, galactose => alpha-D-glucose-1P (module M00632, complete in this genome)
(1) D-Galactose <=> alpha-D-Galactose (R10619, EC 5.1.3.3). Catalysed by aldose 1-epimerase: Ndas_0866.
(2) alpha-D-Galactose => alpha-D-Galactose 1-phosphate. ATP + alpha-D-Galactose <=> ADP + alpha-D-Galactose 1-phosphate (R01092, EC 2.7.1.6). Catalysed by galactokinase: Ndas_3958, Ndas_4902.
(3) alpha-D-Galactose 1-phosphate + UDP-glucose <=> UDP-alpha-D-galactose + D-Glucose 1-phosphate. UDP-glucose + alpha-D-Galactose 1-phosphate <=> D-Glucose 1-phosphate + UDP-alpha-D-galactose (R00955, EC 2.7.7.12). Catalysed by UDPglucose--hexose-1-phosphate uridylyltransferase: Ndas_4904.
(4) UDP-alpha-D-galactose <=> UDP-glucose. UDP-glucose <=> UDP-alpha-D-galactose (R00291, EC 5.1.3.2). Catalysed by UDP-glucose 4-epimerase: Ndas_4007, Ndas_4356, Ndas_4903, Ndas_5166.

Further reactions
D-Galactonate => 2-Dehydro-3-deoxy-D-galactonate. D-Galactonate <=> 2-Dehydro-3-deoxy-D-galactonate + H2O (R03033, EC 4.2.1.6). Catalysed by galactonate dehydratase: Ndas_1380.
D-Tagatose 6-phosphate <=> D-Tagatose 1,6-bisphosphate. D-Tagatose 6-phosphate + ATP <=> D-Tagatose 1,6-bisphosphate + ADP (R03236, EC 2.7.1.11). Catalysed by ATP-dependent phosphofructokinase / diphosphate-dependent phosphofructokinase: Ndas_3121.
D-Galactose <=> D-Tagatose (R13545, EC 5.3.1.4). Catalysed by L-arabinose isomerase: Ndas_0751.
Lactose => alpha-D-Glucose + D-Galactose. Lactose + H2O <=> alpha-D-Glucose + D-Galactose (R01678, EC 3.2.1.23). Catalysed by beta-galactosidase: Ndas_4911.
alpha-D-Glucose <=> alpha-D-Glucose 6-phosphate. ATP + alpha-D-Glucose <=> ADP + alpha-D-Glucose 6-phosphate (R01786, EC 2.7.1.2). Catalysed by glucokinase: Ndas_2360, Ndas_3129, Ndas_5161.
Galactan => D-Galactose. Galactan + H2O <=> D-Galactose + Galactan (R01105, EC 3.2.1.23). Catalysed by beta-galactosidase: Ndas_4911; beta-galactosidase: Ndas_5560.
alpha-D-Galactosyl-(1->3)-1D-myo-inositol <=> D-Galactose + myo-Inositol. alpha-D-Galactosyl-(1->3)-1D-myo-inositol + H2O <=> myo-Inositol + D-Galactose (R01194, EC 3.2.1.22). Catalysed by alpha-galactosidase: Ndas_4826, Ndas_4910.
Raffinose => Sucrose. Raffinose + H2O <=> D-Galactose + Sucrose (R01103, EC 3.2.1.22). Catalysed by alpha-galactosidase: Ndas_4826, Ndas_4910.
Sucrose => D-Glucose + D-Fructose. Sucrose + H2O <=> D-Fructose + D-Glucose (R00801, EC 3.2.1.10, 3.2.1.20). Catalysed by oligo-1,6-glucosidase: Ndas_2932; alpha-glucosidase: Ndas_0695, Ndas_2294, Ndas_3357.
Melibiose => D-Galactose + D-Glucose. Melibiose + H2O <=> D-Galactose + D-Glucose (R01101, EC 3.2.1.22). Catalysed by alpha-galactosidase: Ndas_4826, Ndas_4910.
Stachyose => D-Galactose + Raffinose. Stachyose + H2O <=> Raffinose + D-Galactose (R03634, EC 3.2.1.22). Catalysed by alpha-galactosidase: Ndas_4826, Ndas_4910.
D-Gal alpha 1->6D-Gal alpha 1->6D-Glucose => Melibiose + D-Galactose. D-Gal alpha 1->6D-Gal alpha 1->6D-Glucose + H2O <=> D-Galactose + Melibiose (R05549, EC 3.2.1.22). Catalysed by alpha-galactosidase: Ndas_4826, Ndas_4910.
D-Glucose 1-phosphate <=> UDP-glucose. UTP + D-Glucose 1-phosphate <=> Diphosphate + UDP-glucose (R00289, EC 2.7.7.9). Catalysed by UTP--glucose-1-phosphate uridylyltransferase: Ndas_4087.
3-beta-D-Galactosyl-sn-glycerol <=> Glycerol + D-Galactose. 3-beta-D-Galactosyl-sn-glycerol + H2O <=> D-Galactose + Glycerol (R01104, EC 3.2.1.22). Catalysed by alpha-galactosidase: Ndas_4826, Ndas_4910.
Epimelibiose <=> D-Mannose + D-Galactose. Epimelibiose + H2O <=> D-Mannose + D-Galactose (R01329, EC 3.2.1.22). Catalysed by alpha-galactosidase: Ndas_4826, Ndas_4910.
Melibiitol <=> D-Sorbitol + D-Galactose. Melibiitol + H2O <=> D-Sorbitol + D-Galactose (R02926, EC 3.2.1.22). Catalysed by alpha-galactosidase: Ndas_4826, Ndas_4910.

Modules complete in this genome
Galactose degradation, Leloir pathway, galactose => alpha-D-glucose-1P (M00632)
UDP-Gal biosynthesis, Gal => UDP-Gal (M00554)
